One subsystem of AGORA2 Haemophilus parahaemolyticus CCUG 3716 3716T, a genome-scale metabolic model of Haemophilus parahaemolyticus CCUG 3716 3716T, version 2.01: 4 reactions and 6 genes.
Reactions are grouped by the subsystem they have in other AGORA2 strains.

- Acetoacetate + ATP + CoA -> Acetoacetyl-CoA + AMP + Diphosphate in the cytoplasm. Acetoacetyl Coenzyme A:Acetate Coa-Transferase (EC 6.2.1.16), encoded by (B0185_RS01100 or B0185_RS07045 or B0185_RS00465) and unknown gene.
- 2-Oxobutanoate + CoA -> Formate + Propanoyl-CoA in the cytoplasm. 2-Oxobutanoate formate lyase (EC 2.3.1.54), encoded by B0185_RS06370.
- phosphate + Propanoyl-CoA -> CoA + Propanoyl phosphate in the cytoplasm. Phosphate acetyltransferase (EC 2.3.1.8), encoded by B0185_RS02335.
- ADP + Propanoyl phosphate <-> ATP + Propionate in the cytoplasm. Propionate kinase (EC 2.7.2.1), encoded by B0185_RS02330.

Subsystem: Propanoate metabolism